Organism: Triticum dicoccoides
Source: MapMan bin assignment (PLAZA 5.0)

Genes assigned to this bin (2):
- LOC119348978 (bromodomain-containing protein 4-like)
- TRIDC1AG049470

MapMan bin: RNA processing > RNA 3'-end processing > mRNA polyadenylation > Cleavage Stimulatory Factor (CstF) complex > component ESP1
Identifier: 16.3.1.3.4
Parent bin: RNA processing > RNA 3'-end processing > mRNA polyadenylation > Cleavage Stimulatory Factor (CstF) complex
